Tetrahydrofolate interconversion in Paraburkholderia bannensis

Class: One-carbon metabolism. Proteins placed by automatic annotation (unreviewed entries).

Member: glycine hydroxymethyltransferase (EC 2.1.2.1). Genes: glyA (F4827_000433, A0A7W9TT67), glyA (F4827_004808, A0A7W9U0R3), glyA (F4827_004287, A0A7W9WV36)
  (6R)-5,10-methylene-5,6,7,8-tetrahydrofolate + glycine + H2O = (6S)-5,6,7,8-tetrahydrofolate + L-serine [RHEA:15481]
Member: methylenetetrahydrofolate reductase (NADH) (EC 1.5.1.54); methylenetetrahydrofolate reductase [NAD(P)H] (EC 1.5.1.20). Genes: F4827_000621 (A0A7W9TV36)
  (6S)-5-methyl-5,6,7,8-tetrahydrofolate + NAD(+) = (6R)-5,10-methylene-5,6,7,8-tetrahydrofolate + NADH + H(+) [RHEA:19821]
Member: methenyltetrahydrofolate cyclohydrolase (EC 3.5.4.9); methylenetetrahydrofolate dehydrogenase (NADP(+)) (EC 1.5.1.5). Genes: folD (F4827_001257, A0A7W9TU12)
  (6R)-5,10-methenyltetrahydrofolate + H2O = (6R)-10-formyltetrahydrofolate + H(+) [RHEA:23700]
  (6R)-5,10-methylene-5,6,7,8-tetrahydrofolate + NADP(+) = (6R)-5,10-methenyltetrahydrofolate + NADPH [RHEA:22812]
